Glycolysis/gluconeogenesis in Campylobacter showae RM3277
Subsystem of AGORA2 Campylobacter showae RM3277, a genome-scale metabolic model of Campylobacter showae RM3277, version 2.01. It holds 18 reactions and 16 genes.

1. Aldehyde Dehydrogenase (Acetaldehyde, NAD), EC 1.2.1.3, 1.2.1.5
   Acetaldehyde + H2O + NAD+ -> Acetate + 2 H+ + NADH  (cytosol)
   Genes: CSHOW_RS00900 [WP_002949324.1]

2. Enolase, EC 4.2.1.11
   D-Glycerate 2-phosphate <-> H2O + Phosphoenolpyruvate  (cytosol)
   Genes: 553219.3.27_3.peg

3. Pyruvate Kinase, EC 2.7.1.40
   ADP + H+ + Phosphoenolpyruvate -> ATP + Pyruvate  (cytosol)
   Genes: 553219.3.1090_36.peg

4. Fructose-Bisphosphate Aldolase, EC 4.1.2.13
   D-Fructose 1,6-bisphosphate <-> Dihydroxyacetone phosphate + Glyceraldehyde 3-phosphate  (cytosol)
   Genes: 553219.3.262_5.peg

5. Triose-Phosphate Isomerase, EC 5.3.1.1
   Dihydroxyacetone phosphate <-> Glyceraldehyde 3-phosphate  (cytosol)
   Genes: 553219.3.2115_45.peg

6. Glyceraldehyde-3-Phosphate Dehydrogenase, EC 1.2.1.12, 1.2.1.59
   Glyceraldehyde 3-phosphate + NAD+ + phosphate <-> 3-Phospho-D-glyceroyl phosphate + H+ + NADH  (cytosol)
   Genes: 553219.3.2117_11.peg

7. Diphosphoglyceromutase, EC 5.4.2.4
   3-Phospho-D-glyceroyl phosphate <-> 2,3-bisphosphonato-D-glycerate(5-) + H+  (cytosol)
   Genes: CAMSH0001_RS06370

8. D-Glyceraldehyde-3-phosphate:NADP+ oxidoreductase(phosphorylating), EC 1.2.1.13, 1.2.1.59
   Glyceraldehyde 3-phosphate + NADP+ + phosphate <-> 3-Phospho-D-glyceroyl phosphate + H+ + NADPH  (cytosol)
   Genes: 553219.3.1789_12.peg

9. Phosphoglycerate Kinase, EC 2.7.2.3
   3-Phospho-D-glycerate + ATP <-> 3-Phospho-D-glyceroyl phosphate + ADP  (cytosol)
   Genes: 553219.3.2116_30.peg

10. Fructose-Bisphosphatase, EC 3.1.3.11
   D-Fructose 1,6-bisphosphate + H2O -> D-Fructose 6-phosphate + phosphate  (cytosol)
   Genes: 553219.3.1222_8.peg

11. beta-D-Glucose 6-phosphate ketol-isomerase, EC 5.3.1.9
   beta-D-glucose 6-phosphate <-> D-Fructose 6-phosphate  (cytosol)
   Genes: CAMSH0001_RS08760 or CSHOW_RS07170 [WP_002949624.1]

12. Glucose-6-Phosphate Isomerase, EC 5.3.1.9
   D-Glucose 6-phosphate <-> D-Fructose 6-phosphate  (cytosol)
   Genes: 553219.3.1934_27.peg

13. pyruvate dehydrogenase (dihydrolipoamide dehydrogenase), EC 1.8.1.4
   dihydrolipoamide + NAD+ -> H+ + lipoamide + NADH  (cytosol)
   Genes: CAMSH0001_RS09520

14. Phosphofructokinase, EC 2.7.1.11
   ATP + D-Tagatose 6-phosphate -> ADP + H+ + D-Tagatose 1,6-biphosphate  (cytosol)
   Genes: CSHOW_RS06550 [WP_002946590.1]

15. Phosphoglycerate Mutase, EC 5.4.2.1, 5.4.2.11, 5.4.2.12
   D-Glycerate 2-phosphate <-> 3-Phospho-D-glycerate  (cytosol)
   Genes: 553219.3.1441_34.peg

16. Phosphoglucomutase, EC 5.4.2.2, 5.4.2.5, 5.4.2.8
   D-Glucose 1-phosphate <-> D-Glucose 6-phosphate  (cytosol)
   Genes: CAMSH0001_RS06370

17. alpha-D-Glucose 6-phosphate ketol-isomerase, EC 5.3.1.9
   D-Glucose 6-phosphate <-> beta-D-glucose 6-phosphate  (cytosol)
   Genes: CSHOW_RS07170 [WP_002949624.1] or CAMSH0001_RS08760

18. D-Glyceraldehyde:NAD+ Oxidoreductase Ec:1.2.1.3
   D-Glyceraldehyde + H2O + NAD+ <-> D-glycerate + 2 H+ + NADH  (cytosol)
   Genes: CSHOW_RS00900 [WP_002949324.1]

Genes: CSHOW_RS00900, CAMSH0001_RS06370, 553219.3.27_3.peg, 553219.3.262_5.peg, 553219.3.1222_8.peg, CSHOW_RS07170, CAMSH0001_RS08760, 553219.3.2117_11.peg, 553219.3.1789_12.peg, CAMSH0001_RS09520, CSHOW_RS06550, 553219.3.1934_27.peg, 553219.3.2116_30.peg, 553219.3.1441_34.peg, 553219.3.1090_36.peg, 553219.3.2115_45.peg